Histidine metabolism in Enterobacter quasihormaechei
Subsystem of 2529382.3 (emmamglass/ProbioticsAndWomensHealth), a genome-scale metabolic model of Enterobacter quasihormaechei. It holds 16 reactions and 20 genes.
The model file names no subsystems; reactions are grouped by the subsystem or pathway that their identifiers have in BiGG, VMH, KEGG or MetaCyc, so a group may be only a fragment of its pathway.
The model names genes by KEGG entries, such as sit:TM1040_3004. These are probably homologs, not this organism's own genes.

1. 4-imidazolone-5-propanoate amidohydrolase (rxn01642_c), EC 3.5.2.7
   4-Imidazolone-5-propanoate + H2O → N-Formimino-L-glutamate  (cytosol)
   Genes: sit:TM1040_3004 or phar:NCTC13077_00288 or eclz:LI64_06970

2. N-Formimino-L-glutamate iminohydrolase (rxn01640_c), EC 3.5.3.13
   H2O + N-Formimino-L-glutamate ⇌ N-Formyl-L-glutamate + NH3  (cytosol)
   Genes: mno:Mnod_1040

3. Phosphoribosyladenosine Triphosphate:Pyrophosphate Phosphoribosyltransferase (rxn19213_c), EC 2.4.2.17
   ATP + PRPP → PPi + H+ + Phosphoribosyl-ATP  (cytosol)
   Genes: eclz:LI64_13795

4. Phosphoribosyl-Atp Pyrophosphatase (rxn19898_c), EC 3.6.1.31
   Phosphoribosyl-ATP + H2O → Phosphoribosyl-AMP + PPi + 2 H+  (cytosol)
   Genes: ecle:ECNIH2_15020 or vff:VITFI_CDS0187

5. 1-(5-phospho-D-ribosyl)-AMP 1,6-hydrolase (rxn30697_c), EC 3.5.4.19
   H2O + Phosphoribosyl-AMP ⇌ phosphoribosylformiminoaicar-phosphate  (cytosol)
   Genes: ecle:ECNIH2_15020 or vff:VITFI_CDS0187

6. 1-(5-Phosphoribosyl)-5-[(5-Phosphoribosylamino)Methylideneamino]Imidazole-4-Carboxamide Ketol-Isomerase (rxn20608_c), EC 5.3.1.16
   phosphoribosylformiminoaicar-phosphate ⇌ phosphoribulosylformimino-AICAR-phosphate  (cytosol)
   Genes: ecli:ECNIH5_13920

7. GLUTAMIDOTRANS-RXN (rxn19830_c), EC 2.4.2.-, 4.1.3.-, 4.3.2.10
   phosphoribulosylformimino-AICAR-phosphate + L-Glutamine → D-erythro-imidazol-glycerol-phosphate + AICAR + L-Glutamate + H+  (cytosol)
   Genes: rsy:RSUY_05230 or ecle:ECNIH2_15015 or ecli:ECNIH5_13915

8. 5-Amino-2-oxopentanoate:2-oxoglutarate aminotransferase (rxn38148_c), EC 2.6.1.9
   imidazole acetol-phosphate + L-Glutamate ⇌ L-histidinol-phosphate + 2-Oxoglutarate  (cytosol)
   Genes: eclx:LI66_14415

9. HISTIDPHOS-RXN (rxn30698_c), EC 3.1.3.15
   H2O + L-histidinol-phosphate → L-Histidinol + Phosphate  (cytosol)
   Genes: ecle:ECNIH2_15000

10. Histidinol dehydrogenase (rxn19896_c), EC 1.1.1.23
   NAD + L-Histidinol ⇌ NADH + H+ + L-Histidinal  (cytosol)
   Genes: bcv:Bcav_2396 or eclx:LI66_14410

11. Histidinal dehydrogenase (rxn19892_c), EC 1.1.1.23
   L-Histidinal + H2O + NAD ⇌ NADH + 2 H+ + L-Histidine  (cytosol)
   Genes: bcv:Bcav_2396 or eclx:LI66_14410

12. L-Histidine Ammonia-Lyase (Urocanate-Forming) (rxn00867_c), EC 4.3.1.3
   L-Histidine → Urocanate + NH3  (cytosol)
   Genes: ebg:FAI37_22860 or cof:FOZ74_06770

13. 4,5-Dihydro-4-oxo-5-imidazolepropanoate hydro-lyase (rxn02085_c), EC 4.2.1.49
   4-Imidazolone-5-propanoate ⇌ H2O + Urocanate  (cytosol)
   Genes: ecli:ECNIH5_06605

14. N-Formimino-L-glutamate formiminohydrolase (rxn01639_c), EC 3.5.3.8
   Formamide + L-Glutamate → N-Formimino-L-glutamate + H2O  (cytosol)
   Genes: eclx:LI66_06470

15. D-erythro-1-(Imidazol-4-yl)glycerol 3-phosphate hydro-lyase (rxn30708_c), EC 4.2.1.19
   D-erythro-imidazol-glycerol-phosphate → H2O + imidazole acetol-phosphate  (cytosol)
   Genes: ecle:ECNIH2_15000

16. Imidazole acetaldehyde:NAD+ oxidoreductase (rxn32516_c), EC 1.2.1.3
   Imidazole acetaldehyde + H2O + NAD ⇌ 4-Imidazoleacetate + NADH + 2 H+  (cytosol)
   Genes: bxe:Bxe_A0172